Selenocysteinyl-tRNA(Sec) biosynthesis in Aphis craccivora

Class: Aminoacyl-tRNA biosynthesis. Proteins placed by automatic annotation (unreviewed entries).

Sub-pathway: selenocysteinyl-tRNA(Sec) from L-seryl-tRNA(Sec) (archaeal/eukaryal route)
Step 2 of 2: O-phospho-L-seryl-tRNA(Sec):L-selenocysteinyl-tRNA synthase (EC 2.9.1.2). Genes: FWK35_00000745 (A0A6G0ZFR5)
  O-phospho-L-seryl-tRNA(Sec) + selenophosphate + H2O = L-selenocysteinyl-tRNA(Sec) + 2 phosphate [RHEA:25041]
